L-homocysteine biosynthesis in Massilia eurypsychrophila

Class: Amino-acid biosynthesis. Proteins placed by automatic annotation (unreviewed entries).

Sub-pathway: L-homocysteine from S-adenosyl-L-homocysteine
Step 1 of 1: adenosylhomocysteinase (EC 3.13.2.1). Genes: ahcY (CR105_24795, A0A2G8T8C0)
  S-adenosyl-L-homocysteine + H2O = L-homocysteine + adenosine [RHEA:21708]
